Organism: Clostridium cavendishii DSM 21758. Proteins placed by automatic annotation (unreviewed entries).

Sub-pathway: (S)-dihydroorotate from bicarbonate
Step 1 of 3: carbamoyl-phosphate synthase (glutamine-hydrolyzing) (EC 6.3.5.5); glutaminase (EC 3.5.1.2). Genes: carA (SAMN02745163_02764, A0A1M6MUE1), carA (SAMN02745163_03189, A0A1M6PL79)
  hydrogencarbonate + L-glutamine + 2 ATP + H2O = carbamoyl phosphate + L-glutamate + 2 ADP + phosphate + 2 H(+) [RHEA:18633]
  L-glutamine + H2O = L-glutamate + NH4(+) [RHEA:15889]
Step 1 of 3: carbamoyl-phosphate synthase (glutamine-hydrolyzing) (EC 6.3.5.5); carbamoyl-phosphate synthase (ammonia) (EC 6.3.4.16). Genes: carB (SAMN02745163_02763, A0A1M6MU17), carB (SAMN02745163_03188, A0A1M6PL77)
  hydrogencarbonate + L-glutamine + 2 ATP + H2O = carbamoyl phosphate + L-glutamate + 2 ADP + phosphate + 2 H(+) [RHEA:18633]
  hydrogencarbonate + NH4(+) + 2 ATP = carbamoyl phosphate + 2 ADP + phosphate + 2 H(+) [RHEA:18029]
Step 2 of 3: aspartate carbamoyltransferase (EC 2.1.3.2). Genes: pyrB (SAMN02745163_01025, A0A1M6F3C7)
  carbamoyl phosphate + L-aspartate = N-carbamoyl-L-aspartate + phosphate + H(+) [RHEA:20013]
Step 3 of 3: dihydroorotase (EC 3.5.2.3). Genes: pyrC (SAMN02745163_01026, A0A1M6F3E0)
  (S)-dihydroorotate + H2O = N-carbamoyl-L-aspartate + H(+) [RHEA:24296]

Sub-pathway: orotate from (S)-dihydroorotate (NAD(+) route)
Step 1 of 1: dihydroorotate dehydrogenase (NAD(+)) (EC 1.3.1.14). Genes: pyrD (SAMN02745163_01029, A0A1M6F3T7)
  (S)-dihydroorotate + NAD(+) = orotate + NADH + H(+) [RHEA:13513]
  (S)-dihydroorotate + A = orotate + AH2 [RHEA:18073]

Sub-pathway: UMP from orotate
Step 1 of 2: orotate phosphoribosyltransferase (EC 2.4.2.10). Genes: pyrE (SAMN02745163_01446, A0A1M6H0I7)
  orotidine 5'-phosphate + diphosphate = orotate + 5-phospho-alpha-D-ribose 1-diphosphate [RHEA:10380]
Step 2 of 2: orotidine-5'-phosphate decarboxylase (EC 4.1.1.23). Genes: pyrF (SAMN02745163_01027, A0A1M6F3G1)
  orotidine 5'-phosphate + H(+) = UMP + CO2 [RHEA:11596]

Not placed at a step:
Other members. Genes: pyrK (SAMN02745163_01028, A0A1M6F3S8)

Pathway: UMP biosynthesis via de novo pathway (pyrimidine metabolism) in Clostridium cavendishii DSM 21758.
